Pathway: Ribosome - Methanofervidicoccus sp. A16
KEGG pathway metf03010
Organism: Methanofervidicoccus sp. A16 (Prokaryotes > Archaea > Methanobacteriota > Methanofervidicoccus)
Derived from the reference map by orthology, which does not show that the pathway is active here.
Class: Genetic Information Processing > Translation

Genes:
- CFE53_00170: 16S ribosomal RNA [K01977]
- CFE53_05065: 16S ribosomal RNA [K01977]
- CFE53_00160: 23S ribosomal RNA [K01980]
- CFE53_05055: 23S ribosomal RNA [K01980]
- rrf (CFE53_04110): 5S ribosomal RNA [K01985]
- rrf (CFE53_05050): 5S ribosomal RNA [K01985]
- CFE53_03615: 30S ribosomal protein S3ae [K02984]
- CFE53_03225: 30S ribosomal protein S4e [K02987]
- CFE53_03695: 30S ribosomal protein S6e [K02991]
- CFE53_02740: 30S ribosomal protein S8e [K02995]
- CFE53_05825: 30S ribosomal protein S17e [K02962]
- CFE53_04800: 30S ribosomal protein S19e [K02966]
- CFE53_03735: 30S ribosomal protein S24e [K02974]
- CFE53_01265: 30S ribosomal protein S27e [K02978]
- CFE53_03740: 30S ribosomal protein S27ae [K02977]
- CFE53_00905: 30S ribosomal protein S28e [K02979]
- CFE53_03605: 30S ribosomal protein S2 [K02967]
- CFE53_03190: 30S ribosomal protein S3 [K02982]
- CFE53_00705: 30S ribosomal protein S4 [K02986]
- rpsE (CFE53_03265): 30S ribosomal protein S5 [K02988]
- CFE53_01315: 30S ribosomal protein S7 [K02992]
- CFE53_03240: 30S ribosomal protein S8 [K02994]
- CFE53_00730: 30S ribosomal protein S9 [K02996]
- CFE53_01300: 30S ribosomal protein S10 [K02946]
- CFE53_00710: 30S ribosomal protein S11 [K02948]
- CFE53_01320: 30S ribosomal protein S12 [K02950]
- CFE53_00700: 30S ribosomal protein S13 [K02952]
- rps14P (CFE53_03235): 30S ribosomal protein S14 [K02954]
- CFE53_06210: 30S ribosomal protein S15 [K02956]
- CFE53_03210: 30S ribosomal protein S17 [K02961]
- CFE53_02910: 30S ribosomal protein S19 [K02965]
- CFE53_02895: 50S ribosomal protein L4 [K02930]
- CFE53_00910: 50S ribosomal protein L7ae [K02936]
- rplJ (CFE53_03020): 50S ribosomal protein L16 [K02866]
- CFE53_01935: 50S ribosomal protein L14e [K02875]
- CFE53_00825: 50S ribosomal protein L15e [K02877]
- CFE53_00720: 50S ribosomal protein L18e [K02883]
- CFE53_04830: 50S ribosomal protein L18a [K02944]
- CFE53_03255: 50S ribosomal protein L19e [K02885]
- CFE53_03815: 50S ribosomal protein L21e [K02889]
- CFE53_00900: 50S ribosomal protein L24 [K02896]
- CFE53_01330: 50S ribosomal protein L30e [K02908]
- CFE53_04840: 50S ribosomal protein L31e [K02910]
- CFE53_03250: 50S ribosomal protein L32e [K02912]
- CFE53_01945: 50S ribosomal protein L34e [K02915]
- CFE53_00890: 50S ribosomal protein L37e [K02922]
- rpl37ae (CFE53_01395): 50S ribosomal protein L37ae [K02921]
- CFE53_04815: 50S ribosomal protein L39e [K02924]
- CFE53_05770: 50S ribosomal protein L40e [K02927]
- CFE53_05840: hypothetical protein [K02928]
- CFE53_01270: 50S ribosomal protein L44e [K02929]
- CFE53_05800: 50S ribosomal protein L1 [K02863]
- CFE53_02905: 50S ribosomal protein L2 [K02886]
- CFE53_02890: 50S ribosomal protein L3 [K02906]
- CFE53_03230: 50S ribosomal protein L5 [K02931]
- CFE53_03245: 50S ribosomal protein L6 [K02933]
- CFE53_05805: 50S ribosomal protein L10 [K02864]
- CFE53_04335: 50S ribosomal protein L11 [K02867]
- rpl12p (CFE53_05810): 50S ribosomal protein P1 [K02869]
- CFE53_00725: 50S ribosomal protein L13 [K02871]
- CFE53_03215: 50S ribosomal protein L14 [K02874]
- CFE53_03275: 50S ribosomal protein L15 [K02876]
- CFE53_03260: 50S ribosomal protein L18 [K02881]
- CFE53_03185: 50S ribosomal protein L22 [K02890]
- CFE53_02900: 50S ribosomal protein L23 [K02892]
- CFE53_03220: 50S ribosomal protein L24 [K02895]
- rpmC (CFE53_03195): 50S ribosomal protein L29 [K02904]
- CFE53_03270: 50S ribosomal protein L30 [K02907]
